(S)-allantoin degradation in Pleurotus ostreatus

Class: Nitrogen metabolism. Proteins placed by automatic annotation (unreviewed entries).

Sub-pathway: allantoate from (S)-allantoin
Step 1 of 1: allantoinase (EC 3.5.2.5). Genes: PC9H_007901 (A0A8H7DRZ5)
  (S)-allantoin + H2O = allantoate + H(+) [RHEA:17029]
